# Pertussis - Chromobacterium haemolyticum
KEGG pathway chae05133
Organism: Chromobacterium haemolyticum (Prokaryotes > Bacteria > Betaproteobacteria > Chromobacterium)
Genes are placed on KEGG's reference pathway by orthology. The organism may not use every step.
Class: Human Diseases > Infectious disease: bacterial

Interactions and regulation (reference wiring, genes placed by orthology)
  Key: -> activation, -| inhibition, => induced expression, =| repressed expression, --- binding, -+- dissociation, ..> indirect effect, -/- lost interaction, ... state change.
  Magnesium sulfate is linked to CH06BL_26960 [evgS] group (CH06BL_26960 [evgS], CH06BL_41760 [evgS], CH06BL_42000 [evgS], CH06BL_42880 [evgS]) (relation type not given)
  Nicotinate is linked to CH06BL_26960 [evgS] group (relation type not given)
  CH06BL_00250 [fimA] group (CH06BL_00250 [fimA], CH06BL_00280 [fimA], CH06BL_08920 [fimA], CH06BL_27930 [fimA], CH06BL_35040 [fimA], CH06BL_47520 [fimA]) is linked to Heparin (relation type not given)
  fhaC -> CH06BL_17220 [fhaB]/CH06BL_20690 [fhaB]
  CH06BL_17220 [fhaB]/CH06BL_20690 [fhaB] is linked to Glycolipid (relation type not given)

Genes
  fhaC (CH06BL_17210): hemolysin activation/secretion protein [K07326]
  CH06BL_00250: hypothetical protein [K07345]
  CH06BL_00280: hypothetical protein [K07345]
  CH06BL_08920: fimbrial protein [K07345]
  CH06BL_27930: hypothetical protein [K07345]
  CH06BL_35040: hypothetical protein [K07345]
  CH06BL_47520: hypothetical protein [K07345]
  CH06BL_00260: fimbrial biogenesis outer membrane usher protein [K07347]
  cupA3 (CH06BL_08940): usher CupA3 [K07347]
  CH06BL_35020: fimbrial biogenesis outer membrane usher protein [K07347]
  cupB3 (CH06BL_47500): usher CupB3 [K07347]
  CH06BL_26960: hypothetical protein [K07679; EC 2.7.13.3]
  CH06BL_41760: hypothetical protein [K07679; EC 2.7.13.3]
  CH06BL_42000: hypothetical protein [K07679; EC 2.7.13.3]
  CH06BL_42880: hypothetical protein [K07679; EC 2.7.13.3]
  CH06BL_28080: HlyD family type I secretion periplasmic adaptor subunit [K11003]
  CH06BL_28090: peptidase C39 [K11004]
  CH06BL_05620: outer membrane protein [K12340]
  pagP (CH06BL_44260): lipid [K12973; EC 2.3.1.251]
  CH06BL_17220: hypothetical protein [K15125]
  CH06BL_20690: hypothetical protein [K15125]
